A KEGG organism pathway
Organism: Halalkaliarchaeum desulfuricum (Prokaryotes > Archaea > Methanobacteriota > Halalkaliarchaeum)
Genes are placed on KEGG's reference pathway by orthology. The organism may not use every step.

[Reactions]
* Acetoacetyl-[acp] <=> (3R)-3-Hydroxybutanoyl-[acyl-carrier protein]. (3R)-3-Hydroxybutanoyl-[acyl-carrier protein] + NADP+ <=> Acetoacetyl-[acp] + NADPH + H+ (R04533, EC 1.1.1.100). Catalysed by 3-oxoacyl-[acyl-carrier protein] reductase: fabG3 (AArcSl_1839), fabG6 (AArcSl_2542).
* 3-Oxohexanoyl-[acp] <=> (3R)-3-Hydroxyhexanoyl-[acyl-carrier protein]. (3R)-3-Hydroxyhexanoyl-[acyl-carrier protein] + NADP+ <=> 3-Oxohexanoyl-[acp] + NADPH + H+ (R04953, EC 1.1.1.100). Catalysed by 3-oxoacyl-[acyl-carrier protein] reductase: fabG3, fabG6.
* 3-Oxooctanoyl-[acp] <=> (3R)-3-Hydroxyoctanoyl-[acyl-carrier protein]. (3R)-3-Hydroxyoctanoyl-[acyl-carrier protein] + NADP+ <=> 3-Oxooctanoyl-[acp] + NADPH + H+ (R04536, EC 1.1.1.100). Catalysed by 3-oxoacyl-[acyl-carrier protein] reductase: fabG3, fabG6.
* 3-Oxodecanoyl-[acp] <=> (3R)-3-Hydroxydecanoyl-[acyl-carrier protein]. (3R)-3-Hydroxydecanoyl-[acyl-carrier protein] + NADP+ <=> 3-Oxodecanoyl-[acp] + NADPH (R04534, EC 1.1.1.100). Catalysed by 3-oxoacyl-[acyl-carrier protein] reductase: fabG3, fabG6.
* 3-Oxododecanoyl-[acp] <=> (3R)-3-Hydroxydodecanoyl-[acyl-carrier protein]. (3R)-3-Hydroxydodecanoyl-[acyl-carrier protein] + NADP+ <=> 3-Oxododecanoyl-[acp] + NADPH + H+ (R04964, EC 1.1.1.100). Catalysed by 3-oxoacyl-[acyl-carrier protein] reductase: fabG3, fabG6.
* 3-Oxotetradecanoyl-[acp] <=> (3R)-3-Hydroxytetradecanoyl-[acyl-carrier protein]. (3R)-3-Hydroxytetradecanoyl-[acyl-carrier protein] + NADP+ <=> 3-Oxotetradecanoyl-[acp] + NADPH + H+ (R04566, EC 1.1.1.100). Catalysed by 3-oxoacyl-[acyl-carrier protein] reductase: fabG3, fabG6.
* 3-Oxohexadecanoyl-[acp] <=> (3R)-3-Hydroxypalmitoyl-[acyl-carrier protein]. (3R)-3-Hydroxypalmitoyl-[acyl-carrier protein] + NADP+ <=> 3-Oxohexadecanoyl-[acp] + NADPH + H+ (R04543, EC 1.1.1.100). Catalysed by 3-oxoacyl-[acyl-carrier protein] reductase: fabG3, fabG6.
* Acetyl-CoA <=> Malonyl-CoA. ATP + Acetyl-CoA + HCO3- <=> ADP + Orthophosphate + Malonyl-CoA (R00742, EC 6.4.1.2). Catalysed by acetyl-CoA/propionyl-CoA/long-chain acyl-CoA carboxylase, biotin carboxylase, biotin carboxyl carrier protein: bccA (AArcSl_1438).
* Hexadecanoic acid => Palmitoyl-CoA. ATP + Hexadecanoic acid + CoA <=> AMP + Palmitoyl-CoA + Diphosphate (R01280, EC 6.2.1.3). Catalysed by long-chain-fatty-acid---CoA ligase: fadD (AArcSl_0584).
* 3-Oxoacyl-[acyl-carrier protein] <=> (3R)-3-Hydroxyacyl-[acyl-carrier protein]. (3R)-3-Hydroxyacyl-[acyl-carrier protein] + NADP+ <=> 3-Oxoacyl-[acyl-carrier protein] + NADPH + H+ (R02767, EC 1.1.1.100). Catalysed by 3-oxoacyl-[acyl-carrier protein] reductase: fabG3, fabG6.
* 3-Oxostearoyl-[acp] <=> (3R)-3-Hydroxyoctadecanoyl-[acyl-carrier protein]. 3-Oxostearoyl-[acp] + NADPH + H+ <=> (3R)-3-Hydroxyoctadecanoyl-[acyl-carrier protein] + NADP+ (R07763, EC 1.1.1.100). Catalysed by 3-oxoacyl-[acyl-carrier protein] reductase: fabG3, fabG6.
* Long-chain fatty acid => Long-chain acyl-CoA. ATP + Long-chain fatty acid + CoA <=> AMP + Diphosphate + Long-chain acyl-CoA (R00390, EC 6.2.1.3). Catalysed by long-chain-fatty-acid---CoA ligase: fadD.

The pathway described above: Fatty acid biosynthesis - Halalkaliarchaeum desulfuricum
KEGG pathway hdf00061
Class: Metabolism > Lipid metabolism

[Modules complete in this genome]
* beta-Oxidation, acyl-CoA synthesis (M00086)
